Organism: Flagellimonas sediminis. Proteins placed by automatic annotation (unreviewed entries).

Member: ethanolamine ammonia-lyase (EC 4.3.1.7). Genes: eutC (GTK07_00535, A0A6I5KLW1), eutB (GTK07_00540, A0A6I5KPN1)
  ethanolamine = acetaldehyde + NH4(+) [RHEA:15313]

Pathway: ethanolamine degradation (amine and polyamine degradation) in Flagellimonas sediminis.
